# Aminobenzoate degradation - Allochromatium tepidum
KEGG pathway atep00627
Organism: Allochromatium tepidum (Prokaryotes > Bacteria > other Gammaproteobacteria > Allochromatium)
The steps and any description are KEGG's general ones. This genome's genes are matched to them by orthology.
Class: Metabolism > Xenobiotics biodegradation and metabolism

Reactions
- Benzoyl phosphate => Benzoate. Benzoyl phosphate + H2O <=> Benzoate + Orthophosphate (R01421, EC 3.6.1.7). Catalysed by acylphosphatase: acyP (Atep_15990).
- Phenol => 4-Hydroxybenzoate. 4-Hydroxybenzoate <=> Phenol + CO2 (R01238, EC 4.1.1.61). Catalysed by flavin prenyltransferase: ubiX (Atep_20620).
